A KEGG organism pathway
Organism: Stenotrophomonas forensis (Prokaryotes > Bacteria > other Gammaproteobacteria > Stenotrophomonas)
Genes are placed on KEGG's reference pathway by orthology. The organism may not use every step.
Only part of this genome's gene assignments is listed here.

[Reactions]
  UDP-N-acetyl-alpha-D-glucosamine => UDP-N-acetyl-3-(1-carboxyvinyl)-D-glucosamine. Phosphoenolpyruvate + UDP-N-acetyl-alpha-D-glucosamine <=> UDP-N-acetyl-3-(1-carboxyvinyl)-D-glucosamine + Orthophosphate (R00660, EC 2.5.1.7). Catalysed by UDP-N-acetylglucosamine 1-carboxyvinyltransferase: murA (K5L94_05090).
  UDP-N-acetyl-3-(1-carboxyvinyl)-D-glucosamine => UDP-N-acetylmuramate. UDP-N-acetylmuramate + NAD+ <=> UDP-N-acetyl-3-(1-carboxyvinyl)-D-glucosamine + NADH + H+ (R03191, EC 1.3.1.98). Catalysed by UDP-N-acetylmuramate dehydrogenase: murB (K5L94_10190).
  UDP-N-acetylmuramate => UDP-N-acetylmuramoyl-L-alanine. ATP + UDP-N-acetylmuramate + L-Alanine <=> ADP + Orthophosphate + UDP-N-acetylmuramoyl-L-alanine (R03193, EC 6.3.2.8). Catalysed by UDP-N-acetylmuramate--alanine ligase: murC (K5L94_03200).
  UDP-N-acetylmuramoyl-L-alanyl-gamma-D-glutamyl-L-lysine + D-Alanyl-D-alanine => UDPMurNAc(oyl-L-Ala-D-gamma-Glu-L-Lys-D-Ala-D-Ala). ATP + UDP-N-acetylmuramoyl-L-alanyl-gamma-D-glutamyl-L-lysine + D-Alanyl-D-alanine <=> ADP + Orthophosphate + UDPMurNAc(oyl-L-Ala-D-gamma-Glu-L-Lys-D-Ala-D-Ala) (R04573, EC 6.3.2.10). Catalysed by UDP-N-acetylmuramoyl-tripeptide--D-alanyl-D-alanine ligase: K5L94_03180.
  UDPMurNAc(oyl-L-Ala-D-gamma-Glu-L-Lys-D-Ala-D-Ala) + di-trans,poly-cis-Undecaprenyl phosphate => MurAc(oyl-L-Ala-D-gamma-Glu-L-Lys-D-Ala-D-Ala)-diphospho-undecaprenol. UDPMurNAc(oyl-L-Ala-D-gamma-Glu-L-Lys-D-Ala-D-Ala) + di-trans,poly-cis-Undecaprenyl phosphate <=> UMP + MurAc(oyl-L-Ala-D-gamma-Glu-L-Lys-D-Ala-D-Ala)-diphospho-undecaprenol (R05629, EC 2.7.8.13). Catalysed by phospho-N-acetylmuramoyl-pentapeptide-transferase: mraY (K5L94_03185).
  MurAc(oyl-L-Ala-D-gamma-Glu-L-Lys-D-Ala-D-Ala)-diphospho-undecaprenol => Undecaprenyl-diphospho-N-acetylmuramoyl-(N-acetylglucosamine)-L-alanyl-gamma-D-glutamyl-L-lysyl-D-alanyl-D-alanine. MurAc(oyl-L-Ala-D-gamma-Glu-L-Lys-D-Ala-D-Ala)-diphospho-undecaprenol + UDP-N-acetyl-alpha-D-glucosamine <=> Undecaprenyl-diphospho-N-acetylmuramoyl-(N-acetylglucosamine)-L-alanyl-gamma-D-glutamyl-L-lysyl-D-alanyl-D-alanine + UDP (R05662, EC 2.4.1.227). Catalysed by UDP-N-acetylglucosamine--N-acetylmuramyl-(pentapeptide) pyrophosphoryl-undecaprenol N-acetylglucosamine transferase: murG (K5L94_03195).
  UDP-N-acetylmuramoyl-L-alanyl-gamma-D-glutamyl-meso-2,6-diaminopimelate + D-Alanyl-D-alanine => UDP-N-acetylmuramoyl-L-alanyl-D-glutamyl-6-carboxy-L-lysyl-D-alanyl-D-alanine. ATP + UDP-N-acetylmuramoyl-L-alanyl-gamma-D-glutamyl-meso-2,6-diaminopimelate + D-Alanyl-D-alanine <=> ADP + Orthophosphate + UDP-N-acetylmuramoyl-L-alanyl-D-glutamyl-6-carboxy-L-lysyl-D-alanyl-D-alanine (R04617, EC 6.3.2.10). Catalysed by UDP-N-acetylmuramoyl-tripeptide--D-alanyl-D-alanine ligase: K5L94_03180.
  UDP-N-acetylmuramoyl-L-alanyl-D-glutamyl-6-carboxy-L-lysyl-D-alanyl-D-alanine + di-trans,poly-cis-Undecaprenyl phosphate => Undecaprenyl-diphospho-N-acetylmuramoyl-L-alanyl-D-glutamyl-meso-2,6-diaminopimeloyl-D-alanyl-D-alanine. UDP-N-acetylmuramoyl-L-alanyl-D-glutamyl-6-carboxy-L-lysyl-D-alanyl-D-alanine + di-trans,poly-cis-Undecaprenyl phosphate <=> UMP + Undecaprenyl-diphospho-N-acetylmuramoyl-L-alanyl-D-glutamyl-meso-2,6-diaminopimeloyl-D-alanyl-D-alanine (R05630, EC 2.7.8.13). Catalysed by phospho-N-acetylmuramoyl-pentapeptide-transferase: mraY.
  Undecaprenyl-diphospho-N-acetylmuramoyl-L-alanyl-D-glutamyl-meso-2,6-diaminopimeloyl-D-alanyl-D-alanine => Undecaprenyl-diphospho-N-acetylmuramoyl-(N-acetylglucosamine)-L-alanyl-D-glutamyl-meso-2,6-diaminopimeloyl-D-alanyl-D-alanine. Undecaprenyl-diphospho-N-acetylmuramoyl-L-alanyl-D-glutamyl-meso-2,6-diaminopimeloyl-D-alanyl-D-alanine + UDP-N-acetyl-alpha-D-glucosamine <=> Undecaprenyl-diphospho-N-acetylmuramoyl-(N-acetylglucosamine)-L-alanyl-D-glutamyl-meso-2,6-diaminopimeloyl-D-alanyl-D-alanine + UDP (R05032, EC 2.4.1.227). Catalysed by UDP-N-acetylglucosamine--N-acetylmuramyl-(pentapeptide) pyrophosphoryl-undecaprenol N-acetylglucosamine transferase: murG.
  UDP-N-acetylmuramoyl-L-alanine => UDP-N-acetyl-alpha-D-muramoyl-L-alanyl-L-glutamate. ATP + UDP-N-acetylmuramoyl-L-alanine + L-Glutamate <=> ADP + Orthophosphate + UDP-N-acetyl-alpha-D-muramoyl-L-alanyl-L-glutamate (R12272, EC 6.3.2.53). Catalysed by UDP-N-acetylmuramoyl-L-alanine---L-glutamate ligase: murD (K5L94_05360).
  UDP-N-acetyl-3-(1-carboxyvinyl)-D-glucosamine => UDP-N-acetylmuramate. UDP-N-acetylmuramate + NADP+ <=> UDP-N-acetyl-3-(1-carboxyvinyl)-D-glucosamine + NADPH + H+ (R03192, EC 1.3.1.98). Catalysed by UDP-N-acetylmuramate dehydrogenase: murB.
  trans,trans-Farnesyl diphosphate => di-trans,poly-cis-Undecaprenyl diphosphate. trans,trans-Farnesyl diphosphate + 8 Isopentenyl diphosphate <=> di-trans,poly-cis-Undecaprenyl diphosphate + 8 Diphosphate (R06447, EC 2.5.1.31). Catalysed by undecaprenyl diphosphate synthase: uppS (K5L94_07035).

[Other genes on the map]
  ftsW (K5L94_03190): peptidoglycan glycosyltransferase [K03588; EC 2.4.99.28]
  mtgA (K5L94_16990): peptidoglycan glycosyltransferase [K03814; EC 2.4.99.28]
  mrcB (K5L94_17165): penicillin-binding protein 1B [K05365; EC 2.4.99.28, 3.4.16.4]
  pbpC (K5L94_16815): penicillin-binding protein 1C [K05367; EC 2.4.99.28]
  mrdA (K5L94_19055): penicillin-binding protein 2 [K05515; EC 3.4.16.4]
  rodA (K5L94_19045): peptidoglycan glycosyltransferase [K05837; EC 2.4.99.28]
  rodA (K5L94_19050): peptidoglycan glycosyltransferase [K05837; EC 2.4.99.28]

Name of this pathway: Peptidoglycan biosynthesis - Stenotrophomonas forensis
KEGG pathway sfoe00550
Class: Metabolism > Glycan biosynthesis and metabolism
